Pathway: Pancreatic cancer - Oryctolagus cuniculus (rabbit)
KEGG pathway ocu05212
Organism: Oryctolagus cuniculus (rabbit) (Eukaryotes > Animals > Mammals > Lagomorpha)
Derived from the reference map by orthology, which does not show that the pathway is active here.
Class: Human Diseases > Cancer: specific types

Infiltrating ductal adenocarcinoma is the most common malignancy of the pancreas. When most investigators use the term 'pancreatic cancer' they are referring to pancreatic ductal adenocarcinoma (PDA). Normal duct epithelium progresses to infiltrating cancer through a series of histologically defined precursors (PanINs). The overexpression of HER-2/neu and activating point mutations in the K-ras gene occur early, inactivation of the p16 gene at an intermediate stage, and the inactivation of p53, SMAD4, and BRCA2 occur relatively late. Activated K-ras engages multiple effector pathways. Although EGF receptors are conventionally regarded as upstream activators of RAS proteins, they can also act as RAS signal transducers via RAS-induced autocrine activation of the EGFR family ligands. Moreover, PDA shows extensive genomic instability and aneuploidy. Telomere attrition and mutations in p53 and BRCA2 are likely to contribute to these phenotypes. Inactivation of the SMAD4 tumour suppressor gene leads to loss of the inhibitory influence of the transforming growth factor-beta signalling pathway.

Interactions and regulation (reference wiring, genes placed by orthology)
  KRAS/127489236 [KRAS] activates PIK3CD group (PIK3CD, PIK3CB, PIK3CA, PIK3R1, PIK3R3), BRAF/RAF1/ARAF and RALGDS group (RALGDS, 103345957 [RALGDS], 103345959 [RALGDS], 103346586 [RALGDS]).
  BRAF/RAF1/ARAF activates MAP2K1/127489461 [MAP2K1] by phosphorylation.
  MAP2K1/127489461 [MAP2K1] activates MAPK1/MAPK3 and MAPK8/MAPK9/MAPK10 by phosphorylation.
  RALGDS group activates RALA/RALB/100355907 [RALA].
  RALA/RALB/100355907 [RALA] activates RALBP1 and PLD1/PLD2.
  PLD1/PLD2 activates Phosphatidate.
  RALBP1 inhibits RAC1 group (RAC1, CDC42, RAC2, 100344482 [CDC42]).
  Phosphatidylinositol-3,4,5-trisphosphate activates PIK3CD group, ARHGEF6 and AKT2/AKT3/AKT1.
  ARHGEF6 activates RAC1/RAC2.
  RAC1/RAC2 activates NFKB1/RELA.
  AKT2/AKT3/AKT1 activates CHUK/IKBKB/IKBKG by phosphorylation.
  AKT2/AKT3/AKT1 inhibits BAD and CASP9 by phosphorylation.
  BAD inhibits BCL2L1.
  CHUK/IKBKB/IKBKG activates NFKB1/RELA.
  TGFA activates EGFR.
  EGFR binds ERBB2.
  EGF activates EGFR.
  The complex of ERBB2 + EGFR activates JAK1.
  The complex of ERBB2 + EGFR acts indirectly on PIK3CD group.
  PIK3CD group activates Phosphatidylinositol-3,4,5-trisphosphate.
  AKT2/AKT3/AKT1 activates BCL2L1.
  AKT2/AKT3/AKT1 acts indirectly on NFKB1/RELA.
  AKT2/AKT3/AKT1 activates MTOR by phosphorylation.
  MTOR activates RPS6KB1/RPS6KB2.
  NFKB1/RELA induces expression of VEGFA.
  JAK1 activates STAT3 and STAT1/127488928 [STAT1] by phosphorylation.
  STAT1/127488928 [STAT1] induces expression of VEGFA.
  STAT3 induces expression of VEGFA.
  100340625 [CDKN2A] dissociates from CDK4/CDK6 (missing interaction).
  TP53 has lost its interaction with CDKN1A, GADD45A/GADD45G, BAX, BAK1, DDB2 and POLK.
  CDK4/CDK6 phosphorylates RB1.
  RB1 dissociates from E2F1 group (E2F1, E2F2, E2F3, 127489175 [transcription factor E2F1]).
  TGFB1 group (TGFB1, TGFB2, TGFB3, 100352301 [TGFB1], 103345448 [TGFB1]) activates the complex of TGFBR1 + TGFBR2.
  The complex of TGFBR1 + TGFBR2 activates SMAD2/SMAD3 by phosphorylation.
  SMAD2/SMAD3 binds SMAD4.
  TGFBR1 binds TGFBR2.
  BRCA2 binds RAD51.

Genes
  KRAS (100347487): KRAS proto-oncogene, GTPase [K07827]
  127489236: GTPase KRas-like [K07827]
  PIK3CD (100348663): phosphatidylinositol-4,5-bisphosphate 3-kinase catalytic subunit delta [K00922; EC 2.7.1.153]
  PIK3CB (100345181): phosphatidylinositol-4,5-bisphosphate 3-kinase catalytic subunit beta [K00922; EC 2.7.1.153]
  PIK3CA (100337822): phosphatidylinositol-4,5-bisphosphate 3-kinase catalytic subunit alpha [K00922; EC 2.7.1.153]
  PIK3R1 (100357841): phosphoinositide-3-kinase regulatory subunit 1 [K02649]
  PIK3R3 (100345250): phosphatidylinositol 3-kinase regulatory subunit gamma [K02649]
  ARHGEF6 (100358647): rho guanine nucleotide exchange factor 6 isoform X1 [K05729]
  RAC1 (100339873): ras-related C3 botulinum toxin substrate 1 (rho family, small GTP binding protein Rac1) [K04392]
  RAC2 (100356520): ras-related C3 botulinum toxin substrate 2 (rho family, small GTP binding protein Rac2) [K07860]
  NFKB1 (100349426): nuclear factor kappa [K02580]
  RELA (127485184): transcription factor p65 isoform X1 [K04735]
  AKT2 (100342852): AKT serine/threonine kinase 2 [K04456; EC 2.7.11.1]
  AKT3 (100353706): AKT serine/threonine kinase 3 [K04456; EC 2.7.11.1]
  AKT1 (127486116): RAC-alpha serine/threonine-protein kinase isoform X1 [K04456; EC 2.7.11.1]
  CHUK (100355888): conserved helix-loop-helix ubiquitous kinase [K04467; EC 2.7.11.10]
  IKBKB (100356401): inhibitor of nuclear factor kappa [K07209; EC 2.7.11.10]
  IKBKG (100328905): inhibitor of nuclear factor kappa [K07210]
  BAD (100358587): BCL2 associated agonist of cell death [K02158]
  BCL2L1 (100008875): BCL2 like 1 [K04570]
  CASP9 (100101592): caspase 9 [K04399; EC 3.4.22.62]
  ARAF (100340437): A-Raf proto-oncogene, serine/threonine kinase [K08845; EC 2.7.11.1]
  BRAF (100351964): B-Raf proto-oncogene, serine/threonine kinase [K04365; EC 2.7.11.1]
  RAF1 (100347407): Raf-1 proto-oncogene, serine/threonine kinase [K04366; EC 2.7.11.1]
  MAP2K1 (100009316): mitogen-activated protein kinase kinase 1 [K04368; EC 2.7.12.2]
  127489461: LOW QUALITY PROTEIN: dual specificity mitogen-activated protein kinase kinase 1-like [K04368; EC 2.7.12.2]
  MAPK1 (100347345): mitogen-activated protein kinase 1 [K04371; EC 2.7.11.24]
  MAPK3 (100348561): mitogen-activated protein kinase 3 [K04371; EC 2.7.11.24]
  MAPK8 (100346929): mitogen-activated protein kinase 8 [K04440; EC 2.7.11.24]
  MAPK9 (100342664): mitogen-activated protein kinase 9 [K04440; EC 2.7.11.24]
  MAPK10 (100337999): mitogen-activated protein kinase 10 [K04440; EC 2.7.11.24]
  103345957: ral guanine nucleotide dissociation stimulator-like [K08732]
  103345959: ral-GDS-related protein [K08732]
  103346586: ral-GDS-related protein [K08732]
  RALGDS (103346760): ral guanine nucleotide dissociation stimulator [K08732]
  RALA (100354283): RAS like proto-oncogene [K07834]
  100355907: ras-related protein Ral-A-like [K07834]
  RALB (100346449): RAS like proto-oncogene [K07835]
  RALBP1 (100356708): ralA binding protein 1 [K08773]
  CDC42 (100008965): cell division cycle 42 [K04393]
  100344482: cell division control protein 42 homolog [K04393]
  PLD1 (100339661): phospholipase D1 [K01115; EC 3.1.4.4]
  PLD2 (103351479): phospholipase D2 [K01115; EC 3.1.4.4]
  TGFA (100009482): transforming growth factor alpha [K08774]
  EGF (100008808): epidermal growth factor [K04357]
  EGFR (100008806): epidermal growth factor receptor [K04361; EC 2.7.10.1]
  ERBB2 (100009554): erb-b2 receptor tyrosine kinase 2 [K05083; EC 2.7.10.1]
  MTOR (100356164): mechanistic target of rapamycin [K07203; EC 2.7.11.1]
  RPS6KB1 (100009260): ribosomal protein S6 kinase B1 [K04688; EC 2.7.11.1]
  RPS6KB2 (127484730): ribosomal protein S6 kinase beta-2 isoform X1 [K04688; EC 2.7.11.1]
  JAK1 (100352594): Janus kinase 1 [K11217; EC 2.7.10.2]
  STAT3 (100348778): signal transducer and activator of transcription 3 [K04692]
  STAT1 (100343893): signal transducer and activator of transcription 1 [K11220]
  127488928: signal transducer and activator of transcription 1-alpha/beta [K11220]
  VEGFA (100008899): vascular endothelial growth factor [K05448]
  100340625: cyclin-dependent kinase inhibitor 2A [K06621]
  CDK4 (100009039): cyclin dependent kinase 4 [K02089; EC 2.7.11.22]
  CDK6 (100009040): cyclin dependent kinase 6 [K02091; EC 2.7.11.22]
  RB1 (100357431): retinoblastoma-associated protein isoform X1 [K06618]
  E2F1 (100356957): transcription factor E2F1 [K17454]
  127489175: LOW QUALITY PROTEIN: transcription factor E2F1-like [K17454]
  E2F2 (100346379): transcription factor E2F2 [K09389]
  E2F3 (100353173): transcription factor E2F3 isoform X1 [K06620]
  TP53 (100009292): tumor protein p53 [K04451]
  CDKN1A (100348489): cyclin dependent kinase inhibitor 1A [K06625]
  GADD45A (100353284): growth arrest and DNA damage inducible alpha [K04402]
  GADD45G (100353742): growth arrest and DNA damage inducible gamma [K04402]
  BAX (100355675): BCL2 associated X, apoptosis regulator [K02159]
  BAK1 (100342046): BCL2 antagonist/killer 1 [K14021]
  DDB2 (100352386): damage specific DNA binding protein 2 [K10140]
  POLK (100352218): DNA polymerase kappa [K03511; EC 2.7.7.7]
  100352301: transforming growth factor beta-1 [K13375]
  103345448: transforming growth factor beta-1 [K13375]
  TGFB1 (100008645): transforming growth factor beta-1 [K13375]
  TGFB2 (100009371): transforming growth factor beta 2 [K13376]
  TGFB3 (100358982): transforming growth factor beta 3 [K13377]
  TGFBR1 (100345812): transforming growth factor beta receptor 1 [K04674; EC 2.7.11.30]
  TGFBR2 (100344335): transforming growth factor beta receptor 2 [K04388; EC 2.7.11.30]
  SMAD2 (100359137): SMAD family member 2 [K04500]
  SMAD3 (100346303): SMAD family member 3 [K23605]
  SMAD4 (100342294): SMAD family member 4 [K04501]
  BRCA2 (100355331): BRCA2, DNA repair associated [K08775]
  RAD51 (100008661): RAD51 recombinase [K04482]

Compounds on the reference map, across all species
Phosphatidate; Phosphatidylinositol-3,4,5-trisphosphate

Related pathways
  MAPK signaling pathway; ErbB signaling pathway; Cell cycle; p53 signaling pathway; PI3K-Akt signaling pathway; Apoptosis; TGF-beta signaling pathway; VEGF signaling pathway; JAK-STAT signaling pathway

References
  Von Hoff D et al. Pancreatic cancer Jones and Bartlett publishers (2005)
  Niitsu Y and Yokota J (ed). [Oncogenes and Tumor Suppressor Genes for Medical Oncologist] (In Japanese) Nankodo (1999)
  Bardeesy N and DePinho RA. Pancreatic cancer biology and genetics. Nat Rev Cancer 2:897-909 (2002) doi:10.1038/nrc949
  Bardeesy N et al. The genetics of pancreatic adenocarcinoma: a roadmap for a mouse model. Semin Cancer Biol 11:201-18 (2001) doi:10.1006/scbi.2000.0371
  Cowgill SM and Muscarella P. The genetics of pancreatic cancer. Am J Surg 186:279-86 (2003) doi:10.1016/S0002-9610(03)00226-5
  Hezel AF et al. Genetics and biology of pancreatic ductal adenocarcinoma. Genes Dev 20:1218-49 (2006) doi:10.1101/gad.1415606
  Shields JM et al. Understanding Ras: 'it ain't over 'til it's over'. Trends Cell Biol 10:147-54 (2000) doi:10.1016/S0962-8924(00)01740-2
  Holbro T et al. The ErbB receptors and their role in cancer progression. Exp Cell Res 284:99-110 (2003) doi:10.1016/S0014-4827(02)00099-X
  Marmor MD et al. Signal transduction and oncogenesis by ErbB/HER receptors. Int J Radiat Oncol Biol Phys 58:903-13 (2004) doi:10.1016/j.ijrobp.2003.06.002
  DeArmond D et al. Autocrine-mediated ErbB-2 kinase activation of STAT3 is required for growth factor independence of pancreatic cancer cell lines. Oncogene 22:7781-95 (2003) doi:10.1038/sj.onc.1206966
  Wei D et al. Stat3 activation regulates the expression of vascular endothelial growth factor and human pancreatic cancer angiogenesis and metastasis. Oncogene 22:319-29 (2003) doi:10.1038/sj.onc.1206122
  Toyonaga T et al. Blockade of constitutively activated Janus kinase/signal transducer and activator of transcription-3 pathway inhibits growth of human pancreatic cancer. Cancer Lett 201:107-16 (2003) doi:10.1016/S0304-3835(03)00482-8
  Schmid RM. Genetic basis of pancreatic cancer. Best Pract Res Clin Gastroenterol 16:421-33 (2002) doi:10.1053/bega.2002.0316
  Elliott RL and Blobe GC. Role of transforming growth factor Beta in human cancer. J Clin Oncol 23:2078-93 (2005) doi:10.1200/JCO.2005.02.047
  Rudkin TM and Foulkes WD. BRCA2: breaks, mistakes and failed separations. Trends Mol Med 11:145-8 (2005) doi:10.1016/j.molmed.2005.02.003
  Venkitaraman AR. Functions of BRCA1 and BRCA2 in the biological response to DNA damage. J Cell Sci 114:3591-8 (2001)
  Chang Z et al. Deciphering the mechanisms of tumorigenesis in human pancreatic ductal epithelial cells. Clin Cancer Res 19:549-59 (2013) doi:10.1158/1078-0432.CCR-12-0032
